A KEGG organism pathway
Organism: Haemophilus influenzae 10810 (serotype b) (Prokaryotes > Bacteria > other Gammaproteobacteria > Haemophilus)
Projected from a reference pathway through KEGG orthologs, so not all of it need apply to this organism.

Genes:
- HIB_01620: molecular chaperone HSP90 family [K04079]
- HIB_13940: chaperone Hsp70, co-chaperone with DnaJ [K04043]
- HIB_06670: Cpn60 chaperonin GroEL, large subunit of GroESL [K04077; EC 5.6.1.7]

The pathway described above: Integrated stress response (ISR) signaling pathway - Haemophilus influenzae 10810 (serotype b)
KEGG pathway hiu04156
Class: Cellular Processes > Cell growth and death
